S-adenosyl-L-methionine biosynthesis in Winogradskyella endarachnes

Class: Amino-acid biosynthesis. Proteins placed by automatic annotation (unreviewed entries).

Sub-pathway: S-adenosyl-L-methionine from L-methionine
Step 1 of 1: methionine adenosyltransferase (EC 2.5.1.6). Genes: metK (GN138_05165, A0A6L6U6G6)
  L-methionine + ATP + H2O = S-adenosyl-L-methionine + phosphate + diphosphate [RHEA:21080]
